L-tryptophan biosynthesis in Gordonibacter massiliensis (ex Traore et al. 2017)

Class: Amino-acid biosynthesis. Proteins placed by automatic annotation (unreviewed entries).

Sub-pathway: L-tryptophan from chorismate
Step 2 of 5: anthranilate phosphoribosyltransferase (EC 2.4.2.18). Genes: trpD (H7313_10340, A0A842JJ13)
  N-(5-phospho-beta-D-ribosyl)anthranilate + diphosphate = 5-phospho-alpha-D-ribose 1-diphosphate + anthranilate [RHEA:11768]
Step 3 of 5: phosphoribosylanthranilate isomerase (EC 5.3.1.24). Genes: trpF (H7313_10330, A0A842JCS2)
  N-(5-phospho-beta-D-ribosyl)anthranilate = 1-(2-carboxyphenylamino)-1-deoxy-D-ribulose 5-phosphate [RHEA:21540]
Step 4 of 5: indole-3-glycerol-phosphate synthase (EC 4.1.1.48). Genes: trpC (H7313_10335, A0A842JE78)
  1-(2-carboxyphenylamino)-1-deoxy-D-ribulose 5-phosphate + H(+) = (1S,2R)-1-C-(indol-3-yl)glycerol 3-phosphate + CO2 + H2O [RHEA:23476]
Step 5 of 5: tryptophan synthase (EC 4.2.1.20). Genes: trpB (H7313_10325, A0A842JBZ6), trpA (H7313_10320, A0A842JGX0)
  (1S,2R)-1-C-(indol-3-yl)glycerol 3-phosphate + L-serine = D-glyceraldehyde 3-phosphate + L-tryptophan + H2O [RHEA:10532]
